23S rRNA modification in Schaalia meyeri W712

Genome GCF_001262055.1 (Actinomycetota); 2 of 12 orthologous groups present.

- RlmN, 23S rRNA A2503 and tRNA A37 adenine C2-methylase RlmN (COG0820; EC 2.1.1.192): ADJ76_RS03700 (WP_050694844.1, 407 aa)
- RluA, 23S rRNA- or tRNA-specific pseudouridine synthase RluA (COG0564; EC 5.4.99.28;EC 5.4.99.29): ADJ76_RS02145 (WP_050695735.1, 317 aa)
Not found in this genome: RlmE (COG0293), RlmF (COG3129), RlmH (COG1576), RlmJ (COG2961), RlmK (COG1092), RlmL (COG0116), RlmM (COG2933), RlhA (COG0826), MrnC (COG1939), YhaM (COG3481)
